Pathway: Fatty acid biosynthesis - Mycolicibacterium flavescens
KEGG pathway mflv00061
Organism: Mycolicibacterium flavescens (Prokaryotes > Bacteria > Actinomycetota > Mycolicibacterium)
Projected from a reference pathway through KEGG orthologs, so not all of it need apply to this organism.
Class: Metabolism > Lipid metabolism

Fatty acid biosynthesis, elongation (module M00083, complete in this genome):
(1) Acetyl-[acyl-carrier protein] + Malonyl-[acyl-carrier protein] => Acetoacetyl-[acp]. Acetyl-[acyl-carrier protein] + Malonyl-[acyl-carrier protein] <=> Acetoacetyl-[acp] + CO2 + Acyl-carrier protein (R04355, EC 2.3.1.-). Catalysed by fatty acid synthase, bacteria type: kasB_1 (NCTC10271_01616).
(2) Acetoacetyl-[acp] <=> (3R)-3-Hydroxybutanoyl-[acyl-carrier protein]. (3R)-3-Hydroxybutanoyl-[acyl-carrier protein] + NADP+ <=> Acetoacetyl-[acp] + NADPH + H+ (R04533, EC 1.1.1.100, 2.3.1.-). Catalysed by 3-oxoacyl-[acyl-carrier protein] reductase: butA_2 (NCTC10271_04781), fabG_36 (NCTC10271_04791), fabG_38 (NCTC10271_04872), ydaD (NCTC10271_05118), lvr_1 (NCTC10271_00482), fabG_9 (NCTC10271_01378), fabG_12 (NCTC10271_01489), fabG_13 (NCTC10271_01512), fabG_18 (NCTC10271_02192), fabG_26 (NCTC10271_03434), fabG_31 (NCTC10271_03611), fabG_23 (NCTC10271_02856), fabG_35 (NCTC10271_04786), fabG_37 (NCTC10271_04825); fatty acid synthase, bacteria type: kasB_1.
(3) (3R)-3-Hydroxybutanoyl-[acyl-carrier protein] <=> But-2-enoyl-[acyl-carrier protein]. (3R)-3-Hydroxybutanoyl-[acyl-carrier protein] <=> But-2-enoyl-[acyl-carrier protein] + H2O (R04428, EC 2.3.1.-). Catalysed by fatty acid synthase, bacteria type: kasB_1.
(4) But-2-enoyl-[acyl-carrier protein] <=> Butyryl-[acp]. Butyryl-[acp] + NAD+ <=> But-2-enoyl-[acyl-carrier protein] + NADH + H+ (R04429, EC 1.3.1.9, 2.3.1.-). Catalysed by enoyl-[acyl-carrier protein] reductase II: NCTC10271_03629; fatty acid synthase, bacteria type: kasB_1.
(5) Butyryl-[acp] + Malonyl-[acyl-carrier protein] => 3-Oxohexanoyl-[acp]. Butyryl-[acp] + Malonyl-[acyl-carrier protein] <=> 3-Oxohexanoyl-[acp] + CO2 + Acyl-carrier protein (R04952, EC 2.3.1.-). Catalysed by fatty acid synthase, bacteria type: kasB_1.
(6) 3-Oxohexanoyl-[acp] <=> (3R)-3-Hydroxyhexanoyl-[acyl-carrier protein]. (3R)-3-Hydroxyhexanoyl-[acyl-carrier protein] + NADP+ <=> 3-Oxohexanoyl-[acp] + NADPH + H+ (R04953, EC 1.1.1.100, 2.3.1.-). Catalysed by 3-oxoacyl-[acyl-carrier protein] reductase: butA_2, fabG_36, fabG_38, ydaD, lvr_1, fabG_9, fabG_12, fabG_13, fabG_18, fabG_26, fabG_31, fabG_23, fabG_35, fabG_37; fatty acid synthase, bacteria type: kasB_1.
(7) (3R)-3-Hydroxyhexanoyl-[acyl-carrier protein] <=> trans-Hex-2-enoyl-[acp]. (3R)-3-Hydroxyhexanoyl-[acyl-carrier protein] <=> trans-Hex-2-enoyl-[acp] + H2O (R04954, EC 2.3.1.-). Catalysed by fatty acid synthase, bacteria type: kasB_1.
(8) trans-Hex-2-enoyl-[acp] <=> Hexanoyl-[acp]. Hexanoyl-[acp] + NAD+ <=> trans-Hex-2-enoyl-[acp] + NADH + H+ (R04955, EC 1.3.1.9, 2.3.1.-). Catalysed by enoyl-[acyl-carrier protein] reductase II: NCTC10271_03629; fatty acid synthase, bacteria type: kasB_1.
(9) Hexanoyl-[acp] + Malonyl-[acyl-carrier protein] => 3-Oxooctanoyl-[acp]. Hexanoyl-[acp] + Malonyl-[acyl-carrier protein] <=> 3-Oxooctanoyl-[acp] + CO2 + Acyl-carrier protein (R04957, EC 2.3.1.-). Catalysed by fatty acid synthase, bacteria type: kasB_1.
(10) 3-Oxooctanoyl-[acp] <=> (3R)-3-Hydroxyoctanoyl-[acyl-carrier protein]. (3R)-3-Hydroxyoctanoyl-[acyl-carrier protein] + NADP+ <=> 3-Oxooctanoyl-[acp] + NADPH + H+ (R04536, EC 1.1.1.100, 2.3.1.-). Catalysed by 3-oxoacyl-[acyl-carrier protein] reductase: butA_2, fabG_36, fabG_38, ydaD, lvr_1, fabG_9, fabG_12, fabG_13, fabG_18, fabG_26, fabG_31, fabG_23, fabG_35, fabG_37; fatty acid synthase, bacteria type: kasB_1.
(11) (3R)-3-Hydroxyoctanoyl-[acyl-carrier protein] <=> trans-Oct-2-enoyl-[acp]. (3R)-3-Hydroxyoctanoyl-[acyl-carrier protein] <=> trans-Oct-2-enoyl-[acp] + H2O (R04537, EC 2.3.1.-). Catalysed by fatty acid synthase, bacteria type: kasB_1.
(12) trans-Oct-2-enoyl-[acp] <=> Octanoyl-[acp]. Octanoyl-[acp] + NAD+ <=> trans-Oct-2-enoyl-[acp] + NADH + H+ (R04958, EC 1.3.1.9, 2.3.1.-). Catalysed by enoyl-[acyl-carrier protein] reductase II: NCTC10271_03629; fatty acid synthase, bacteria type: kasB_1.
(13) Octanoyl-[acp] + Malonyl-[acyl-carrier protein] => 3-Oxodecanoyl-[acp]. Octanoyl-[acp] + Malonyl-[acyl-carrier protein] <=> 3-Oxodecanoyl-[acp] + CO2 + Acyl-carrier protein (R04960, EC 2.3.1.-). Catalysed by fatty acid synthase, bacteria type: kasB_1.
(14) 3-Oxodecanoyl-[acp] <=> (3R)-3-Hydroxydecanoyl-[acyl-carrier protein]. (3R)-3-Hydroxydecanoyl-[acyl-carrier protein] + NADP+ <=> 3-Oxodecanoyl-[acp] + NADPH (R04534, EC 1.1.1.100, 2.3.1.-). Catalysed by 3-oxoacyl-[acyl-carrier protein] reductase: butA_2, fabG_36, fabG_38, ydaD, lvr_1, fabG_9, fabG_12, fabG_13, fabG_18, fabG_26, fabG_31, fabG_23, fabG_35, fabG_37; fatty acid synthase, bacteria type: kasB_1.
(15) (3R)-3-Hydroxydecanoyl-[acyl-carrier protein] <=> trans-Dec-2-enoyl-[acp]. (3R)-3-Hydroxydecanoyl-[acyl-carrier protein] <=> trans-Dec-2-enoyl-[acp] + H2O (R04535, EC 2.3.1.-). Catalysed by fatty acid synthase, bacteria type: kasB_1.
(16) trans-Dec-2-enoyl-[acp] <=> Decanoyl-[acp]. Decanoyl-[acp] + NAD+ <=> trans-Dec-2-enoyl-[acp] + NADH + H+ (R04961, EC 1.3.1.9, 2.3.1.-). Catalysed by enoyl-[acyl-carrier protein] reductase II: NCTC10271_03629; fatty acid synthase, bacteria type: kasB_1.
(17) Decanoyl-[acp] + Malonyl-[acyl-carrier protein] => 3-Oxododecanoyl-[acp]. Decanoyl-[acp] + Malonyl-[acyl-carrier protein] <=> 3-Oxododecanoyl-[acp] + CO2 + Acyl-carrier protein (R04963, EC 2.3.1.-). Catalysed by fatty acid synthase, bacteria type: kasB_1.
(18) 3-Oxododecanoyl-[acp] <=> (3R)-3-Hydroxydodecanoyl-[acyl-carrier protein]. (3R)-3-Hydroxydodecanoyl-[acyl-carrier protein] + NADP+ <=> 3-Oxododecanoyl-[acp] + NADPH + H+ (R04964, EC 1.1.1.100, 2.3.1.-). Catalysed by 3-oxoacyl-[acyl-carrier protein] reductase: butA_2, fabG_36, fabG_38, ydaD, lvr_1, fabG_9, fabG_12, fabG_13, fabG_18, fabG_26, fabG_31, fabG_23, fabG_35, fabG_37; fatty acid synthase, bacteria type: kasB_1.
(19) (3R)-3-Hydroxydodecanoyl-[acyl-carrier protein] <=> trans-Dodec-2-enoyl-[acp]. (3R)-3-Hydroxydodecanoyl-[acyl-carrier protein] <=> trans-Dodec-2-enoyl-[acp] + H2O (R04965, EC 2.3.1.-). Catalysed by fatty acid synthase, bacteria type: kasB_1.
(20) trans-Dodec-2-enoyl-[acp] <=> Dodecanoyl-[acyl-carrier protein]. Dodecanoyl-[acyl-carrier protein] + NAD+ <=> trans-Dodec-2-enoyl-[acp] + NADH + H+ (R04724, EC 1.3.1.9, 2.3.1.-). Catalysed by enoyl-[acyl-carrier protein] reductase II: NCTC10271_03629; fatty acid synthase, bacteria type: kasB_1.
(21) Dodecanoyl-[acyl-carrier protein] + Malonyl-[acyl-carrier protein] => 3-Oxotetradecanoyl-[acp]. Dodecanoyl-[acyl-carrier protein] + Malonyl-[acyl-carrier protein] <=> 3-Oxotetradecanoyl-[acp] + CO2 + Acyl-carrier protein (R04726, EC 2.3.1.-). Catalysed by fatty acid synthase, bacteria type: kasB_1.
(22) 3-Oxotetradecanoyl-[acp] <=> (3R)-3-Hydroxytetradecanoyl-[acyl-carrier protein]. (3R)-3-Hydroxytetradecanoyl-[acyl-carrier protein] + NADP+ <=> 3-Oxotetradecanoyl-[acp] + NADPH + H+ (R04566, EC 1.1.1.100, 2.3.1.-). Catalysed by 3-oxoacyl-[acyl-carrier protein] reductase: butA_2, fabG_36, fabG_38, ydaD, lvr_1, fabG_9, fabG_12, fabG_13, fabG_18, fabG_26, fabG_31, fabG_23, fabG_35, fabG_37; fatty acid synthase, bacteria type: kasB_1.
(23) (3R)-3-Hydroxytetradecanoyl-[acyl-carrier protein] <=> trans-Tetradec-2-enoyl-[acp]. (3R)-3-Hydroxytetradecanoyl-[acyl-carrier protein] <=> trans-Tetradec-2-enoyl-[acp] + H2O (R04568, EC 2.3.1.-). Catalysed by fatty acid synthase, bacteria type: kasB_1.
(24) trans-Tetradec-2-enoyl-[acp] <=> Tetradecanoyl-[acp]. Tetradecanoyl-[acp] + NAD+ <=> trans-Tetradec-2-enoyl-[acp] + NADH + H+ (R04966, EC 1.3.1.9, 2.3.1.-). Catalysed by enoyl-[acyl-carrier protein] reductase II: NCTC10271_03629; fatty acid synthase, bacteria type: kasB_1.
(25) Tetradecanoyl-[acp] + Malonyl-[acyl-carrier protein] => 3-Oxohexadecanoyl-[acp]. Tetradecanoyl-[acp] + Malonyl-[acyl-carrier protein] <=> 3-Oxohexadecanoyl-[acp] + CO2 + Acyl-carrier protein (R04968, EC 2.3.1.-). Catalysed by fatty acid synthase, bacteria type: kasB_1.
(26) 3-Oxohexadecanoyl-[acp] <=> (3R)-3-Hydroxypalmitoyl-[acyl-carrier protein]. (3R)-3-Hydroxypalmitoyl-[acyl-carrier protein] + NADP+ <=> 3-Oxohexadecanoyl-[acp] + NADPH + H+ (R04543, EC 1.1.1.100, 2.3.1.-). Catalysed by 3-oxoacyl-[acyl-carrier protein] reductase: butA_2, fabG_36, fabG_38, ydaD, lvr_1, fabG_9, fabG_12, fabG_13, fabG_18, fabG_26, fabG_31, fabG_23, fabG_35, fabG_37; fatty acid synthase, bacteria type: kasB_1.
(27) (3R)-3-Hydroxypalmitoyl-[acyl-carrier protein] <=> trans-Hexadec-2-enoyl-[acp]. (3R)-3-Hydroxypalmitoyl-[acyl-carrier protein] <=> trans-Hexadec-2-enoyl-[acp] + H2O (R04544, EC 2.3.1.-). Catalysed by fatty acid synthase, bacteria type: kasB_1.
(28) trans-Hexadec-2-enoyl-[acp] <=> Hexadecanoyl-[acp]. Hexadecanoyl-[acp] + NAD+ <=> trans-Hexadec-2-enoyl-[acp] + NADH + H+ (R04969, EC 1.3.1.9, 2.3.1.-). Catalysed by enoyl-[acyl-carrier protein] reductase II: NCTC10271_03629; fatty acid synthase, bacteria type: kasB_1.

Fatty acid biosynthesis, initiation (module M00082, complete in this genome):
(1) Acetyl-CoA <=> Malonyl-CoA. ATP + Acetyl-CoA + HCO3- <=> ADP + Orthophosphate + Malonyl-CoA (R00742, EC 6.4.1.2). Catalysed by acetyl-CoA carboxylase biotin carboxyl carrier protein: NCTC10271_03809; acetyl-CoA/propionyl-CoA/long-chain acyl-CoA carboxylase, biotin carboxylase, biotin carboxyl carrier protein: accC (NCTC10271_03883); acetyl-CoA/propionyl-CoA carboxylase carboxyl transferase subunit: accD5_2 (NCTC10271_01897).
(2) Malonyl-CoA => Malonyl-[acyl-carrier protein]. Malonyl-CoA + Acyl-carrier protein <=> CoA + Malonyl-[acyl-carrier protein] (R01626, EC 2.3.1.39, 2.3.1.-). Catalysed by [acyl-carrier-protein] S-malonyltransferase: fabD2 (NCTC10271_04162), fabD (NCTC10271_01901); fatty acid synthase, bacteria type: kasB_1.
(3) From the substrate of step 1: Acetyl-CoA => Acetyl-[acyl-carrier protein]. Acetyl-CoA + Acyl-carrier protein <=> CoA + Acetyl-[acyl-carrier protein] (R01624, EC 2.3.1.-). Catalysed by fatty acid synthase, bacteria type: kasB_1.
(4) Acetyl-[acyl-carrier protein] + Malonyl-[acyl-carrier protein] => Acetoacetyl-[acp]. Reaction R04355 (kasB_1), as in step 1 of module M00083.
- Alternative to steps 3-4: Acetyl-CoA + Malonyl-[acyl-carrier protein] => Acetoacetyl-[acp]. Acetyl-CoA + Malonyl-[acyl-carrier protein] <=> Acetoacetyl-[acp] + CoA + CO2 (R10707, EC 2.3.1.180). Catalysed by 3-oxoacyl-[acyl-carrier-protein] synthase III: fabH (NCTC10271_04067).

Further reactions:
- Hexadecanoic acid => Palmitoyl-CoA. ATP + Hexadecanoic acid + CoA <=> AMP + Palmitoyl-CoA + Diphosphate (R01280, EC 6.2.1.3). Catalysed by long-chain-fatty-acid---CoA ligase: fadD4 (NCTC10271_01821), NCTC10271_02004, NCTC10271_03644, fadD_5 (NCTC10271_01457), fadD_16 (NCTC10271_04776).
- 3-Oxoacyl-[acyl-carrier protein] <=> (3R)-3-Hydroxyacyl-[acyl-carrier protein]. (3R)-3-Hydroxyacyl-[acyl-carrier protein] + NADP+ <=> 3-Oxoacyl-[acyl-carrier protein] + NADPH + H+ (R02767, EC 1.1.1.100). Catalysed by 3-oxoacyl-[acyl-carrier protein] reductase: butA_2, fabG_36, fabG_38, ydaD, lvr_1, fabG_9, fabG_12, fabG_13, fabG_18, fabG_26, fabG_31, fabG_23, fabG_35, fabG_37.
- trans-2,3-Dehydroacyl-[acyl-carrier protein] <=> Acyl-[acyl-carrier protein]. Acyl-[acyl-carrier protein] + NAD+ <=> trans-2,3-Dehydroacyl-[acyl-carrier protein] + NADH + H+ (R01403, EC 1.3.1.9). Catalysed by enoyl-[acyl-carrier protein] reductase II: NCTC10271_03629.
- Hexadecanoyl-[acp] + Malonyl-[acyl-carrier protein] => 3-Oxostearoyl-[acp]. Hexadecanoyl-[acp] + Malonyl-[acyl-carrier protein] <=> 3-Oxostearoyl-[acp] + Acyl-carrier protein + CO2 (R07762, EC 2.3.1.-). Catalysed by fatty acid synthase, bacteria type: kasB_1.
- 3-Oxostearoyl-[acp] <=> (3R)-3-Hydroxyoctadecanoyl-[acyl-carrier protein]. 3-Oxostearoyl-[acp] + NADPH + H+ <=> (3R)-3-Hydroxyoctadecanoyl-[acyl-carrier protein] + NADP+ (R07763, EC 1.1.1.100, 2.3.1.-). Catalysed by 3-oxoacyl-[acyl-carrier protein] reductase: butA_2, fabG_36, fabG_38, ydaD, lvr_1, fabG_9, fabG_12, fabG_13, fabG_18, fabG_26, fabG_31, fabG_23, fabG_35, fabG_37; fatty acid synthase, bacteria type: kasB_1.
- (3R)-3-Hydroxyoctadecanoyl-[acyl-carrier protein] <=> (2E)-Octadecenoyl-[acp]. (3R)-3-Hydroxyoctadecanoyl-[acyl-carrier protein] <=> (2E)-Octadecenoyl-[acp] + H2O (R07764, EC 2.3.1.-). Catalysed by fatty acid synthase, bacteria type: kasB_1.
- (2E)-Octadecenoyl-[acp] <=> Octadecanoyl-[acyl-carrier protein]. (2E)-Octadecenoyl-[acp] + NADH + H+ <=> Octadecanoyl-[acyl-carrier protein] + NAD+ (R07765, EC 1.3.1.9, 2.3.1.-). Catalysed by enoyl-[acyl-carrier protein] reductase II: NCTC10271_03629; fatty acid synthase, bacteria type: kasB_1.
- Octadecanoyl-[acyl-carrier protein] => Oleoyl-[acyl-carrier protein]. Octadecanoyl-[acyl-carrier protein] + 2 Reduced ferredoxin + Oxygen + 2 H+ <=> Oleoyl-[acyl-carrier protein] + 2 Oxidized ferredoxin + 2 H2O (R03370, EC 1.14.19.2). Catalysed by acyl-[acyl-carrier protein] desaturase: desA2 (NCTC10271_01090).
- Hexadecanoyl-[acp] => Hexadecenoyl-[acyl-carrier protein]. Hexadecanoyl-[acp] + 2 Reduced ferredoxin + Oxygen + 2 H+ <=> Hexadecenoyl-[acyl-carrier protein] + 2 Oxidized ferredoxin + 2 H2O (R08161, EC 1.14.19.2). Catalysed by acyl-[acyl-carrier protein] desaturase: desA2.
- Hexadecanoyl-[acp] => Palmitoyl-CoA. Hexadecanoyl-[acp] + CoA <=> Palmitoyl-CoA + Acyl-carrier protein (R10700, EC 2.3.1.-). Catalysed by fatty acid synthase, bacteria type: kasB_1.
- Long-chain fatty acid => Long-chain acyl-CoA. ATP + Long-chain fatty acid + CoA <=> AMP + Diphosphate + Long-chain acyl-CoA (R00390, EC 6.2.1.3). Catalysed by long-chain-fatty-acid---CoA ligase: fadD4, NCTC10271_02004, NCTC10271_03644, fadD_5, fadD_16.
- Malonyl-CoA + Acetyl-CoA => Long-chain acyl-CoA. Acetyl-CoA + n Malonyl-CoA + n NADPH + n NADH + 2n H+ <=> Long-chain acyl-CoA + n CoA + n CO2 + n NADP+ + n NAD+ + n H2O (R12328, EC 2.3.1.-). Catalysed by fatty acid synthase, bacteria type: kasB_1.

Other genes on the map:
- acpP (NCTC10271_01900): acyl carrier protein [K02078]
- mbtL (NCTC10271_03652): acyl carrier protein [K02078]

Modules complete in this genome:
- beta-Oxidation, acyl-CoA synthesis (M00086)
- Fatty acid biosynthesis, initiation (M00082)
- Fatty acid biosynthesis, elongation (M00083)
